Organism: Sesamum indicum

Inferred computationally, by protein orthology, from the curated rice pathway; names of forms and residue numbers follow that pathway's proteins.

Steps (the source gives no order):

Step 1: Formation of L-Gln from L-Glu in cytosol
Reaction: NH3 + ATP + L-Glu => ADP + L-Gln + Pi
Location: cytosol
Enzyme or catalyst: glutamate-ammonia ligase, glutamine synthetase activity (EC 6.3.1.2)
Where:
  L-Glu = L-glutamate(1-)
  L-Gln = L-glutamine zwitterion
  glutamate-ammonia ligase = any of Homologues of glutamate-ammonia ligase, SIN_1022057
  Homologues of glutamate-ammonia ligase = any of LOC105165713, LOC105167750
Leads on, in another pathway, to: L-glutamine+2-oxaloglutarate+ 2 reduced ferredoxins->2 L-glutamate+2 oxidized ferredoxins; glutamate synthesis (NADH dependent) plastidic

Step 2: Formation of L-Gln from L-Glu in plastid
Reaction: ATP + L-Glu + NH3 => ADP + L-Gln + Pi
Location: plastid stroma
Enzyme or catalyst: LOC105156948, glutamine synthetase activity (EC 6.3.1.2)
Leads on, in another pathway, to: Conversion of L-Gln to L-Glu catalyzed by NADH-GOGAT; Conversion of L-Gln to L-Glu catalyzed by Fd-GOGAT

Participating genes (4): LOC105156948, LOC105165713, LOC105167750, SIN_1022057

These steps make up the pathway: Glutamine biosynthesis I
Plant Reactome R-SIN-1119293; GO: L-glutamine biosynthetic process (GO:1901704)

Part of: Amino acid biosynthesis